Metabolism and Physiological Effects of Kynurenic Acid (SMP0123300, PW124674)

Organism: Homo sapiens
Category: Metabolite Pathway / Metabolic

Summary
Kynurenic acid is an indole uremic toxin compound that is formed through metabolism from dietary tryptophan in liver hepatic cells. After being transported into a hepatocyte from portal circulation tryptophan undergoes a reaction with the enzyme tryptophan-2,3-dioxygenase to initially form kynurenine and then with a kynurenine aminotransferase enzyme to ultimately form kynurenic acid. When this compound enters into systemic circulation it is shown to be a major uremic toxin through high levels of retention. Kynurenic acid is shown to activate aryl hydrocarbon receptors that can lead to renal impairment, and it also disrupts the electron transport chain and oxidative phosphorylation causing muscle atrophy.

Reactions among these elements
1. L-Tryptophan => L-Kynurenine; catalyst: Tryptophan 2,3-dioxygenase (TDO2)

Proteins
Tryptophan 2,3-dioxygenase (TDO2, P48775); Kynurenine/alpha-aminoadipate aminotransferase, mitochondrial (AADAT, Q8N5Z0)

Compounds and other labels in the diagram
Activation; Kynurenic acid; L-Kynurenine; L-Tryptophan; Protein; Pyridoxal 5'-phosphate

References
PMID 26041783, PMID 8666386, PMID 14702039, PMID 15489334, PMID 12126930